Amino acid metabolism > biosynthesis > glutamate family > glutamate-derived amino acids > arginine > ornithine carbamoyltransferase
Miscanthus sinensis, MapMan bin assignment (PLAZA 5.0)

Identifier: 4.1.1.1.2.2
Parent bin: Amino acid metabolism > biosynthesis > glutamate family > glutamate-derived amino acids > arginine

Genes assigned to this bin (2):
- Misin08G255400
- Misin07G459800
